# Cobalamin transport and metabolism - Tigriopus californicus (tidepool copepod)
KEGG pathway tcf04980
Organism: Tigriopus californicus (tidepool copepod) (Eukaryotes > Animals > other Arthropods > Crustaceans)
The steps and any description are KEGG's general ones. This genome's genes are matched to them by orthology.
Only part of this genome's gene assignments is listed here.
Class: Organismal Systems > Digestive system

Interactions and regulation (reference wiring, genes placed by orthology):
- Key: -> activation, -| inhibition, => induced expression, =| repressed expression, --- binding, -+- dissociation, ..> indirect effect, -/- lost interaction, ... state change.
- 131885817 [MMAB] -> Cob(II)alamin (binding/association)
- Cobamide coenzyme -> 131887685 [MUT]
- Cobamide coenzyme --- 131881665 [MMAA]
- 131881665 [MMAA] --- 131887685 [MUT]
- Hydroxocobalamin/Cyanocobalamin/Methylcobalamin -> 131884928 [MMACHC] (binding/association)
- Cob(II)alamin --- 131888101 [MMADHC]
- Cob(II)alamin -> 131888101 [MMADHC] (binding/association)
- 131888101 [MMADHC] ... Cob(II)alamin

Genes:
- 131889995: 5-methyltetrahydrofolate--homocysteine methyltransferase [K00548; EC 2.1.1.13]
- 131885817: cob(I)alamin adenosyltransferase [K00798; EC 2.5.1.17]
- 131887685: methylmalonyl-CoA mutase [K01847; EC 5.4.99.2]
- 131881665: GTPase [K07588; EC 3.6.5.-]
- 131883028: peroxiredoxin 1 [K13279; EC 1.11.1.24]
- 131888118: LMBR1 domain-containing protein 1 [K14617]
- 131884928: cyanocobalamin reductase (cyanide-eliminating) / alkylcobalamin dealkylase [K14618; EC 1.16.1.6, 2.5.1.151]
- 131886477: zinc finger protein 143/76 [K20828]
- 131888101: cobalamin trafficking protein CblD [K26006]
